Glycerolipid metabolism in unclassified Lachnospiraceae (metagenomic species pangenome msp_1124)
Subsystem of Gut microbiome atlas model msp_1124, a genome-scale metabolic model of unclassified Lachnospiraceae (metagenomic species pangenome msp_1124). It holds 7 reactions.
The model file names no subsystems; reactions are grouped by the subsystem or pathway that their identifiers have in BiGG, VMH, KEGG or MetaCyc, so a group may be only a fragment of its pathway.

- H2O + Glyceride → Carboxylic acid + H+ + Glycerol in the cytosol. Glycerol-ester acylhydrolase (EC 3.1.1.23, 3.1.1.79), no gene assigned.
- ATP + Glycerol → ADP + Glycerol-3-phosphate in the cytosol. ATP:glycerol 3-phosphotransferase (EC 2.7.1.30), no gene assigned.
- Glycerol-3-phosphate + Acyl-CoA → CoA + 1-Acyl-sn-glycerol 3-phosphate in the cytosol. acyl-CoA:sn-glycerol-3-phosphate 1-O-acyltransferase (EC 2.3.1.15), no gene assigned.
- ATP + 1,2-Diacyl-sn-glycerol → ADP + 1,2-diacyl-sn-glycerol 3-phosphate in the cytosol. ATP:1,2-diacylglycerol 3-phosphotransferase (EC 2.7.1.107), no gene assigned.
- UDP-glucose + 1,2-Diacyl-sn-glycerol ⇌ UDP + Glcbeta1->3acyl2Gro in the cytosol. UDPglucose:1,2-diacylglycerol 3-D-glucosyltransferase (EC 2.4.1.157), no gene assigned.
- UDP-glucose + Glcbeta1->3acyl2Gro ⇌ UDP + Diglucosyl-diacylglycerol in the cytosol. Diglucosyl diacylglycerol synthase (EC 2.4.1.-), no gene assigned.
- H2O + DGDG → Galactose + MGDG in the cytosol. Digalactosyl-diacylglycerol galactohydrolase (EC 3.2.1.22), no gene assigned.